Organism: Triticum dicoccoides
Source: MapMan bin assignment (PLAZA 5.0)

Pex1-Pex6 subcomplex (5):
LOC119332711 LOC119356460 LOC119365647 TRIDC5BG048630 TRIDC7BG027640

PEX1-PEX6 membrane anchor component PEX26 (2):
- LOC119329769 (protein APEM9-like)
- TRIDC7BG050600

MapMan bin: Protein translocation > peroxisome > importomer translocation system > receptor export system
Identifier: 23.4.1.5
Parent bin: Protein translocation > peroxisome > importomer translocation system
Child terms with annotated genes: Protein translocation > peroxisome > importomer translocation system > receptor export system > Pex1-Pex6 subcomplex (5); Protein translocation > peroxisome > importomer translocation system > receptor export system > PEX1-PEX6 membrane anchor component PEX26 (2)
